MapMan bin: RNA processing > RNA 3'-end processing > snRNA maturation > DSP snRNA processing complex
Species: Helianthus annuus
Database: MapMan bin assignment (PLAZA 5.0)
Identifier: 16.3.2.1
Parent bin: RNA processing > RNA 3'-end processing > snRNA maturation
Child terms with annotated genes: RNA processing > RNA 3'-end processing > snRNA maturation > DSP snRNA processing complex > component DSP1 (2); RNA processing > RNA 3'-end processing > snRNA maturation > DSP snRNA processing complex > component DSP2 (2); RNA processing > RNA 3'-end processing > snRNA maturation > DSP snRNA processing complex > component DSP3/SIEL (1); RNA processing > RNA 3'-end processing > snRNA maturation > DSP snRNA processing complex > component DSP4 (1); RNA processing > RNA 3'-end processing > snRNA maturation > DSP snRNA processing complex > nuclease component CPSF73-I (1)

RNA processing > RNA 3'-end processing > snRNA maturation > DSP snRNA processing complex > component DSP1 (2):
HanXRQChr12g0366411, HanXRQChr04g0121291

RNA processing > RNA 3'-end processing > snRNA maturation > DSP snRNA processing complex > component DSP2 (2):
- HanXRQChr10g0319281
- HanXRQChr14g0432371

RNA processing > RNA 3'-end processing > snRNA maturation > DSP snRNA processing complex > component DSP3/SIEL (1):
HanXRQChr12g0375461

RNA processing > RNA 3'-end processing > snRNA maturation > DSP snRNA processing complex > component DSP4 (1):
HanXRQChr02g0050141

RNA processing > RNA 3'-end processing > snRNA maturation > DSP snRNA processing complex > nuclease component CPSF73-I (1):
HanXRQChr17g0559661
